L-threonine biosynthesis in Halorubrum trapanicum

Class: Amino-acid biosynthesis. Proteins placed by automatic annotation (unreviewed entries).

Sub-pathway: L-threonine from L-aspartate
Step 1 of 5: aspartate kinase (EC 2.7.2.4). Genes: J2744_002692 (A0A8J7UNC5)
  L-aspartate + ATP = 4-phospho-L-aspartate + ADP [RHEA:23776]
Step 4 of 5: homoserine kinase (EC 2.7.1.39). Genes: thrB (J2744_000832, A0A8J7ULL7)
  L-homoserine + ATP = O-phospho-L-homoserine + ADP + H(+) [RHEA:13985]

Not placed at a step:
Other members. Genes: J2744_001411 (A0A8J7RVF7), J2744_002741 (A0A8J7UQY1)
